Target: Eif1ad
Organism: Rattus norvegicus (translated from human by orthology)
Evidence: text mining, prediction, high-throughput screens or automatic expansion of pathway diagrams; not curated as such by hand
Identifier: Q5RKI6
Protein name: Probable RNA-binding protein EIF1AD

Text-mined or predicted regulation:
- Transcription factors without a cited paper, each regulates transcription of Eif1ad: A0A8I5ZMQ8, Egr1, Foxa1, Hnf4a, Spi1, Tfap2c [PAZAR, DoRothEA confidence D]; A0A8I6ASJ8, A6JL60 [ENCODE-proximal]; Elf5, Elk1 [ReMap, DoRothEA confidence D]